Cell wall organisation > pectin > rhamnogalacturonan I > modification and degradation > alpha-L-arabinofuranosidase activities > bifunctional alpha-L-arabinofuranosidase and beta-D-xylosidase (BXL)
Lonicera japonica, MapMan bin assignment (PLAZA 5.0)

Identifier: 21.3.2.2.4.2
Parent bin: Cell wall organisation > pectin > rhamnogalacturonan I > modification and degradation > alpha-L-arabinofuranosidase activities

Genes assigned to this bin (14):
- Lj9A318T105
- Lj4C106T5
- Lj4A720G64
- Lj3A828T80
- Lj4A719T63
- Lj3C828G17
- Lj5A243T95
- Lj2A308T38
- Lj2C1204T13
- Lj2C429G4
- Lj6A688G78
- Lj6A688T80
- Lj5A218T91
- Lj4A716T77
